Pathway: Two-component system - Desulfomarina profundi
KEGG pathway dbk02020
Organism: Desulfomarina profundi (Prokaryotes > Bacteria > Thermodesulfobacteriota > Desulfomarina)
The steps and any description are KEGG's general ones. This genome's genes are matched to them by orthology.
Only part of this genome's gene assignments is listed here.
Class: Environmental Information Processing > Signal transduction

Interactions and regulation (reference wiring, genes placed by orthology)
* Key: -> activation, -| inhibition, => induced expression, =| repressed expression, --- binding, -+- dissociation, ..> indirect effect, -/- lost interaction, ... state change.
* Orthophosphate is linked to phoR (relation type not given)
* cpxA -> cpxR (phosphorylation)
* cpxR => htrA
* Acetoacetate is linked to DGMP_25450 [atoS] (relation type not given)
* Zinc cation/Lead is linked to zraS/DGMP_03940 [zraS]/DGMP_13340 [zraS] (relation type not given)
* Nitrogen is linked to DGMP_10320 [ntrY] (relation type not given)
* ntrC => DGMP_01530 [glnA]/DGMP_39300 [glnA]
* Succinate/(S)-Malate/L-Aspartate is linked to DGMP_14560 [dctB]/DGMP_26420 [dctB] (relation type not given)
* pilS -> the complex of pilR + rpoN (phosphorylation)
* the complex of pilR + rpoN => DGMP_17000 [pilA]
* DGMP_31030 [pilJ] -> DGMP_30960 [pilH] (phosphorylation)
* the complex of DGMP_13260 [cheA]/DGMP_31000 [cheA] + DGMP_02200 [mcp] group (DGMP_02200 [mcp], DGMP_09870 [mcp], DGMP_19830 [mcp], DGMP_20340 [mcp], DGMP_20540 [mcp], DGMP_23130 [mcp], DGMP_27400 [mcp], DGMP_28470 [mcp], DGMP_28520 [mcp], DGMP_32050 [mcp], DGMP_32190 [mcp], DGMP_32250 [mcp], DGMP_35560 [mcp]) + cheW-2/DGMP_29120 [cheW]/DGMP_31010 [cheW] -> cheY64H-1; cheB/cheB-2 (phosphorylation)
* cheB/cheB-2 -| DGMP_02200 [mcp] group (demethylation)
* cheR1 -> DGMP_02200 [mcp] group (methylation)
* DGMP_32160 [wspR] is linked to 3',5'-Cyclic diGMP (relation type not given)
* Tetrathionate is linked to DGMP_27720 [ttrS] (relation type not given)
* Pyruvate -> DGMP_36980 [btsS]/DGMP_36990 [btsS]
* DGMP_12700 [flgM] -| fliA

Genes
* DGMP_15700: malate dehydrogenase [K00027; EC 1.1.1.38]
* cydA (DGMP_31650): cytochrome ubiquinol oxidase subunit I [K00425; EC 7.1.1.7]
* cydB (DGMP_31640): cytochrome d ubiquinol oxidase subunit II [K00426; EC 7.1.1.7]
* cheR1 (DGMP_13230): chemotaxis protein methyltransferase [K00575; EC 2.1.1.80]
* thl (DGMP_12190): acetyl-CoA acetyltransferase [K00626; EC 2.3.1.9]
* DGMP_31400: acetyl-CoA acetyltransferase [K00626; EC 2.3.1.9]
* DGMP_37550: acetyl-CoA acetyltransferase [K00626; EC 2.3.1.9]
* glnD (DGMP_01520): bifunctional uridylyltransferase\/uridylyl-removing enzyme [K00990; EC 2.7.7.59]
* wecB (DGMP_07570): UDP-N-acetyl glucosamine 2-epimerase [K01791; EC 5.1.3.14]
* DGMP_01530: glutamine synthetase [K01915; EC 6.3.1.2]
* DGMP_39300: glutamine synthetase [K01915; EC 6.3.1.2]
* DGMP_01080: hypothetical protein [K01991]
* DGMP_18660: hypothetical protein [K01991]
* dnaA (DGMP_00010): chromosomal replication initiator protein [K02313]
* DGMP_12700: hypothetical protein [K02398]
* fliA (DGMP_12830): DNA-directed RNA polymerase sigma-70 factor [K02405]
* fliC_1 (DGMP_12500): flagellin [K02406]
* fliC_2 (DGMP_12640): flagellin [K02406]
* motA (DGMP_09410): chemotaxis protein MotA [K02556]
* motA-1 (DGMP_12960): chemotaxis protein MotA [K02556]
* nifA (DGMP_34230): Nif-specific regulatory protein [K02584]
* DGMP_17000: hypothetical protein [K02650]
* DGMP_30960: response regulator [K02658]
* DGMP_31030: hypothetical protein [K02660]
* pilR (DGMP_08960): acetoacetate metabolism regulatory protein AtoC [K02667]
* pilS (DGMP_08950): PAS domain-containing sensor histidine kinase [K02668; EC 2.7.13.3]
* rpoN (DGMP_35680): RNA polymerase sigma-54 factor [K03092]
* DGMP_02200: hypothetical protein [K03406]
* DGMP_09870: methyl-accepting chemotaxis sensory transducer [K03406]
* DGMP_19830: hypothetical protein [K03406]
* DGMP_20340: methyl-accepting chemotaxis protein [K03406]
* DGMP_20540: hypothetical protein [K03406]
* DGMP_23130: hypothetical protein [K03406]
* DGMP_27400: hypothetical protein [K03406]
* DGMP_28470: hypothetical protein [K03406]
* DGMP_28520: hypothetical protein [K03406]
* DGMP_32050: hypothetical protein [K03406]
* DGMP_32190: methyl-accepting chemotaxis protein [K03406]
* DGMP_32250: hypothetical protein [K03406]
* DGMP_35560: methyl-accepting chemotaxis protein [K03406]
* DGMP_13260: hypothetical protein [K03407; EC 2.7.13.3]
* DGMP_31000: hypothetical protein [K03407; EC 2.7.13.3]
* cheW-2 (DGMP_13250): chemotaxis protein CheW [K03408]
* DGMP_29120: hypothetical protein [K03408]
* DGMP_31010: hypothetical protein [K03408]
* cheB (DGMP_13240): chemotaxis response regulator protein-glutamate methylesterase [K03412; EC 3.1.1.61, 3.5.1.44]
* cheB-2 (DGMP_15470): chemotaxis response regulator protein-glutamate methylesterase [K03412; EC 3.1.1.61, 3.5.1.44]
* cheY64H-1 (DGMP_13140): response regulator [K03413]
* csrA (DGMP_12660): carbon storage regulator [K03563]
* hyaB (DGMP_36540): Ni/Fe-hydrogenase 1 B-type cytochrome subunit [K03620]
* htrA (DGMP_34490): serine protease [K04771; EC 3.4.21.107]
* hybL (DGMP_36550): hydrogenase 2 large subunit [K06281; EC 1.12.99.6]
* hybS (DGMP_36560): oxidoreductase [K06282; EC 1.12.99.6]
* phoR (DGMP_05580): PAS domain-containing sensor histidine kinase [K07636; EC 2.7.13.3]
* DGMP_24180: two-component sensor histidine kinase [K07639; EC 2.7.13.3]
* cpxA (DGMP_04380): two-component sensor histidine kinase [K07640; EC 2.7.13.3]
* DGMP_38770: hypothetical protein [K07652; EC 2.7.13.3]
* cpxR (DGMP_04370): two-component system, OmpR family, response regulator CpxR [K07662]
* kdpE (DGMP_18750): two-component system, OmpR family, KDP operon response regulator KdpE [K07667]
* DGMP_03940: hypothetical protein [K07709; EC 2.7.13.3]
* DGMP_13340: two-component sensor histidine kinase [K07709; EC 2.7.13.3]
* zraS (DGMP_21210): PAS domain-containing sensor histidine kinase [K07709; EC 2.7.13.3]
* DGMP_25450: hypothetical protein [K07710; EC 2.7.13.3]
* ntrC (DGMP_21130): two-component system, NtrC family, nitrogen regulation response regulator GlnG [K07712]
* cusA (DGMP_03870): copper/silver efflux system protein [K07787]
* cusC (DGMP_03890): outer membrane protein, copper/silver efflux system [K07796]
* arnB (DGMP_23950): UDP-4-amino-4-deoxy-L-arabinose--oxoglutarate aminotransferase [K07806; EC 2.6.1.87]
* DGMP_21160: 4Fe-4S ferredoxin [K08358]
* DGMP_01830: ATPase [K08475; EC 2.7.13.3]
* DGMP_14560: two-component sensor histidine kinase [K10125; EC 2.7.13.3]
* DGMP_26420: two-component sensor histidine kinase [K10125; EC 2.7.13.3]
* DGMP_20850: cAMP-binding protein [K10914]
* DGMP_32160: hypothetical protein [K11444; EC 2.7.7.65]
* DGMP_22320: C4-dicarboxylate ABC transporter [K11688]
* DGMP_26860: ABC transporter substrate-binding protein [K11688]
* DGMP_30380: C4-dicarboxylate ABC transporter [K11688]
* DGMP_31690: ABC transporter substrate-binding protein [K11688]
* dctQ (DGMP_14590): C4-dicarboxylate ABC transporter permease [K11689]
* DGMP_28400: hypothetical protein [K11689]
* DGMP_30510: hypothetical protein [K11689]
* DGMP_37020: hypothetical protein [K11689]
* DGMP_26880: tripartite transporter large subunit [K11690]
* DGMP_04330: hypothetical protein [K12340]
* DGMP_26180: transporter [K12340]
* DGMP_30810: hypothetical protein [K12340]
* DGMP_27720: hypothetical protein [K13040; EC 2.7.13.3]
* DGMP_22540: hypothetical protein [K13587; EC 2.7.13.3]
* DGMP_10320: PAS domain-containing sensor histidine kinase [K13598; EC 2.7.13.3]
* DGMP_36980: hypothetical protein [K27882; EC 2.7.13.3]
* DGMP_36990: hypothetical protein [K27882; EC 2.7.13.3]
